Cellular respiration > glycolysis > cytosolic glycolysis > pyruvate kinase
Glycine max, MapMan bin assignment (PLAZA 5.0)

Identifier: 2.1.1.8
Parent bin: Cellular respiration > glycolysis > cytosolic glycolysis

Genes assigned to this bin (5):
- LOC100807615 (pyruvate kinase, cytosolic isozyme)
- LOC100037452 (pyruvate kinase)
- LOC100790331 (pyruvate kinase, cytosolic isozyme)
- PK3 (pyruvate kinase)
- LOC547791 (pyruvate kinase)
